Pyridoxal 5'-phosphate biosynthesis in Paenibacillus rigui

Class: Cofactor biosynthesis. Proteins placed by automatic annotation (unreviewed entries).

Member: pyridoxal 5'-phosphate synthase (glutamine hydrolyzing) (EC 4.3.3.6). Genes: pdxS (CF651_26870, A0A229UIZ1)
  aldehydo-D-ribose 5-phosphate + D-glyceraldehyde 3-phosphate + L-glutamine = pyridoxal 5'-phosphate + L-glutamate + phosphate + 3 H2O + H(+) [RHEA:31507]
Member: pyridoxal 5'-phosphate synthase (glutamine hydrolyzing) (EC 4.3.3.6); glutaminase (EC 3.5.1.2). Genes: pdxT (CF651_26865, A0A229UIY6)
  aldehydo-D-ribose 5-phosphate + D-glyceraldehyde 3-phosphate + L-glutamine = pyridoxal 5'-phosphate + L-glutamate + phosphate + 3 H2O + H(+) [RHEA:31507]
  L-glutamine + H2O = L-glutamate + NH4(+) [RHEA:15889]
